Glycolysis / Gluconeogenesis - Xanthomonas euvesicatoria pv. citrumelo F1
KEGG pathway xax00010
Organism: Xanthomonas euvesicatoria pv. citrumelo F1 (Prokaryotes > Bacteria > other Gammaproteobacteria > Xanthomonas)
The steps and any description are KEGG's general ones. This genome's genes are matched to them by orthology.
Class: Metabolism > Carbohydrate metabolism

Glycolysis is the process of converting glucose into pyruvate and generating small amounts of ATP (energy) and NADH (reducing power). It is a central pathway that produces important precursor metabolites: six-carbon compounds of glucose-6P and fructose-6P and three-carbon compounds of glycerone-P, glyceraldehyde-3P, glycerate-3P, phosphoenolpyruvate, and pyruvate. Acetyl-CoA, another important precursor metabolite, is produced by oxidative decarboxylation of pyruvate. When the enzyme genes of this pathway are examined in completely sequenced genomes, the reaction steps of three-carbon compounds from glycerone-P to pyruvate form a conserved core module, which is found in almost all organisms and which sometimes contains operon structures in bacterial genomes. Gluconeogenesis is a synthesis pathway of glucose from noncarbohydrate precursors. It is essentially a reversal of glycolysis with minor variations of alternative paths.

## Glycolysis (Embden-Meyerhof pathway), glucose => pyruvate (module M00001, complete in this genome)
Step 1: alpha-D-Glucose => alpha-D-Glucose 6-phosphate. ATP + alpha-D-Glucose <=> ADP + alpha-D-Glucose 6-phosphate (R01786, EC 2.7.1.2). Catalysed by glucokinase: glk (XACM_2177), glk2 (XACM_2990), glk3 (XACM_3040).
Step 2: alpha-D-Glucose 6-phosphate <=> D-Fructose 6-phosphate (R13199, EC 5.3.1.9). Catalysed by glucose-6-phosphate isomerase: pgi (XACM_1812).
Step 3: D-Fructose 6-phosphate => D-Fructose 1,6-bisphosphate. ATP + D-Fructose 6-phosphate <=> ADP + D-Fructose 1,6-bisphosphate (R00756, EC 2.7.1.11). Catalysed by ATP-dependent phosphofructokinase / diphosphate-dependent phosphofructokinase: pfkA (XACM_3327).
Step 4: D-Fructose 1,6-bisphosphate <=> Glycerone phosphate + D-Glyceraldehyde 3-phosphate (R01068, EC 4.1.2.13). Catalysed by fructose-bisphosphate aldolase, class I: fbaB (XACM_3233).
Step 5: Glycerone phosphate <=> D-Glyceraldehyde 3-phosphate. D-Glyceraldehyde 3-phosphate <=> Glycerone phosphate (R01015, EC 5.3.1.1). Catalysed by triosephosphate isomerase (TIM): tpiA (XACM_2646).
Step 6: D-Glyceraldehyde 3-phosphate <=> 3-Phospho-D-glyceroyl phosphate. D-Glyceraldehyde 3-phosphate + Orthophosphate + NAD+ <=> 3-Phospho-D-glyceroyl phosphate + NADH + H+ (R01061, EC 1.2.1.12). Catalysed by glyceraldehyde 3-phosphate dehydrogenase (phosphorylating): gapA (XACM_3241).
Step 7: 3-Phospho-D-glyceroyl phosphate <=> 3-Phospho-D-glycerate. ATP + 3-Phospho-D-glycerate <=> ADP + 3-Phospho-D-glyceroyl phosphate (R01512, EC 2.7.2.3). Catalysed by phosphoglycerate kinase: pgk (XACM_3237).
Step 8: 3-Phospho-D-glycerate <=> 2-Phospho-D-glycerate. 2-Phospho-D-glycerate <=> 3-Phospho-D-glycerate (R01518, EC 5.4.2.11). Catalysed by 2,3-bisphosphoglycerate-dependent phosphoglycerate mutase: gpmA (XACM_2815).
Step 9: 2-Phospho-D-glycerate <=> Phosphoenolpyruvate. 2-Phospho-D-glycerate <=> Phosphoenolpyruvate + H2O (R00658, EC 4.2.1.11). Catalysed by enolase 1/2/3: eno (XACM_1740).
Step 10: Phosphoenolpyruvate => Pyruvate. ATP + Pyruvate <=> ADP + Phosphoenolpyruvate (R00200, EC 2.7.1.40). Catalysed by pyruvate kinase: pykA (XACM_3235).

## Pyruvate oxidation, pyruvate => acetyl-CoA (module M00307, complete in this genome)
Step 1: Pyruvate + Thiamin diphosphate => 2-(alpha-Hydroxyethyl)thiamine diphosphate. Pyruvate + Thiamin diphosphate <=> 2-(alpha-Hydroxyethyl)thiamine diphosphate + CO2 (R00014, EC 1.2.4.1). Catalysed by pyruvate dehydrogenase E1 component: aceE (XACM_0567).
Step 2: 2-(alpha-Hydroxyethyl)thiamine diphosphate + Enzyme N6-(lipoyl)lysine <=> [Dihydrolipoyllysine-residue acetyltransferase] S-acetyldihydrolipoyllysine + Thiamin diphosphate (R03270, EC 1.2.4.1). Catalysed by pyruvate dehydrogenase E1 component: aceE.
Step 3: [Dihydrolipoyllysine-residue acetyltransferase] S-acetyldihydrolipoyllysine <=> Acetyl-CoA + Enzyme N6-(dihydrolipoyl)lysine. Acetyl-CoA + Enzyme N6-(dihydrolipoyl)lysine <=> CoA + [Dihydrolipoyllysine-residue acetyltransferase] S-acetyldihydrolipoyllysine (R02569, EC 2.3.1.12). Catalysed by pyruvate dehydrogenase E2 component (dihydrolipoyllysine-residue acetyltransferase): XACM_3556.
Alternative to steps 1-3: Pyruvate => Acetyl-CoA. Pyruvate + CoA + NAD+ <=> Acetyl-CoA + CO2 + NADH + H+ (R00209, EC 1.2.1.104). Catalysed by pyruvate dehydrogenase E1 component: aceE; dihydrolipoyl dehydrogenase: ldp (XACM_1504), lpdA (XACM_3554); pyruvate dehydrogenase E2 component (dihydrolipoyllysine-residue acetyltransferase): XACM_3556.
Step 4: Enzyme N6-(dihydrolipoyl)lysine <=> Enzyme N6-(lipoyl)lysine. Enzyme N6-(dihydrolipoyl)lysine + NAD+ <=> Enzyme N6-(lipoyl)lysine + NADH + H+ (R07618, EC 1.8.1.4). Catalysed by dihydrolipoyl dehydrogenase: ldp, lpdA.

## Further reactions
D-Fructose 1,6-bisphosphate => D-Fructose 6-phosphate. D-Fructose 1,6-bisphosphate + H2O <=> D-Fructose 6-phosphate + Orthophosphate (R00762, EC 3.1.3.11). Catalysed by fructose-1,6-bisphosphatase I: cbbFC (XACM_0099).
alpha-D-Glucose <=> beta-D-Glucose (R01602, EC 5.1.3.3). Catalysed by aldose 1-epimerase: XACM_1264.
beta-D-Glucose => beta-D-Glucose 6-phosphate. ATP + beta-D-Glucose <=> ADP + beta-D-Glucose 6-phosphate (R01600, EC 2.7.1.2). Catalysed by glucokinase: glk, glk2, glk3.
alpha-D-Glucose 6-phosphate <=> beta-D-Glucose 6-phosphate (R02739, EC 5.1.3.15, 5.3.1.9). Catalysed by glucose-6-phosphate 1-epimerase: XACM_4168; glucose-6-phosphate isomerase: pgi.
alpha-D-Glucose 6-phosphate <=> beta-D-Fructose 6-phosphate (R02740, EC 5.3.1.9). Catalysed by glucose-6-phosphate isomerase: pgi.
D-Fructose 6-phosphate <=> D-Fructose 1,6-bisphosphate. Diphosphate + D-Fructose 6-phosphate <=> Orthophosphate + D-Fructose 1,6-bisphosphate (R00764, EC 2.7.1.90). Catalysed by ATP-dependent phosphofructokinase / diphosphate-dependent phosphofructokinase: pfkA.
Pyruvate <=> Phosphoenolpyruvate. ATP + Pyruvate + H2O <=> AMP + Phosphoenolpyruvate + Orthophosphate (R00199, EC 2.7.9.2). Catalysed by pyruvate, water dikinase: ppsA (XACM_2147).
Acetate => Acetyl-CoA. ATP + Acetate + CoA <=> AMP + Diphosphate + Acetyl-CoA (R00235, EC 6.2.1.1). Catalysed by acetyl-CoA synthetase: acsA (XACM_4049).
Acetaldehyde <=> Acetate. Acetaldehyde + NAD+ + H2O <=> Acetate + NADH + H+ (R00710, EC 1.2.1.3). Catalysed by aldehyde dehydrogenase (NAD+): XACM_0863, alkH (XACM_4113).
Acetaldehyde <=> Acetate. Acetaldehyde + NADP+ + H2O <=> Acetate + NADPH + H+ (R00711, EC 1.2.1.-). Catalysed by aldehyde dehydrogenase: XACM_0104.
Ethanol <=> Acetaldehyde. Ethanol + NADP+ <=> Acetaldehyde + NADPH + H+ (R00746, EC 1.1.1.2). Catalysed by alcohol dehydrogenase (NADP+): XACM_0033.
Ethanol <=> Acetaldehyde. Ethanol + NAD+ <=> Acetaldehyde + NADH + H+ (R00754, EC 1.1.1.1). Catalysed by S-(hydroxymethyl)glutathione dehydrogenase / alcohol dehydrogenase: XACM_0654, XACM_0732.
D-Glucose 1-phosphate => alpha-D-Glucose. D-Glucose 1-phosphate + H2O <=> alpha-D-Glucose + Orthophosphate (R00947, EC 3.1.3.10). Catalysed by glucose-1-phosphatase: XACM_3315.
D-Glucose 1-phosphate <=> alpha-D-Glucose 6-phosphate (R00959, EC 5.4.2.2). Catalysed by phosphomannomutase / phosphoglucomutase: xanA (XACM_3474), manB (XACM_3806).

## Compounds on the reference map, across all species
Pyruvate; Acetyl-CoA; D-Glucose; Acetate; Oxaloacetate; Thiamin diphosphate; Phosphoenolpyruvate; Acetaldehyde; D-Fructose 6-phosphate; D-Glucose 1-phosphate; Glycerone phosphate; D-Glyceraldehyde 3-phosphate; (S)-Lactate; 3-Phospho-D-glycerate; beta-D-Glucose; 3-Phospho-D-glyceroyl phosphate; alpha-D-Glucose; D-Fructose 1,6-bisphosphate; Ethanol; 2-Phospho-D-glycerate; alpha-D-Glucose 6-phosphate; 2,3-Bisphospho-D-glycerate; beta-D-Glucose 6-phosphate; Salicin; 2-(alpha-Hydroxyethyl)thiamine diphosphate; Arbutin; Arbutin 6-phosphate; Salicin 6-phosphate; Enzyme N6-(lipoyl)lysine; Enzyme N6-(dihydrolipoyl)lysine; [Dihydrolipoyllysine-residue acetyltransferase] S-acetyldihydrolipoyllysine

## Modules complete in this genome
Glycolysis, core module involving three-carbon compounds (M00002)
Glycolysis (Embden-Meyerhof pathway), glucose => pyruvate (M00001)
Pyruvate oxidation, pyruvate => acetyl-CoA (M00307)

## Related pathways
Citrate cycle (TCA cycle); Pentose phosphate pathway; Starch and sucrose metabolism; Pyruvate metabolism; Propanoate metabolism
